Glycine and Serine Metabolism in Moritella viscosa
Subsystem of EMBL GEMs Moritella viscosa, a genome-scale metabolic model of Moritella viscosa. It holds 8 reactions and 12 genes.
The model file names no subsystems; reactions are grouped by the subsystem or pathway that their identifiers have in BiGG, VMH, KEGG or MetaCyc, so a group may be only a fragment of its pathway.

reaction | equation | compartment | EC | gene rule | PMID
PGCD: Phosphoglycerate dehydrogenase | 3-Phospho-D-glycerate + NAD+ -> 3-Phosphohydroxypyruvate + H+ + NADH | cytosol | 1.1.1.95 | WP_045109257.1 | -
PSERT: Phosphoserine transaminase | 3-Phosphohydroxypyruvate + L-Glutamate -> 2-Oxoglutarate + O-Phospho-L-serine | cytosol | 2.6.1.52 | WP_045110734.1 or BT797_RS13185 [WP_045112242_1] | -
PSP_L: Phosphoserine phosphatase (L-serine) | H2O + O-Phospho-L-serine -> Phosphate + L-Serine | cytosol | 3.1.3.3 | WP_045111771.1 | -
GHMT2r: Glycine hydroxymethyltransferase, reversible | L-Serine + 5,6,7,8-Tetrahydrofolate <-> Glycine + H2O + 5,10-Methylenetetrahydrofolate | cytosol | 2.1.2.1 | WP_045111731.1 | -
GLYAT: Glycine C-acetyltransferase | Acetyl-CoA + Glycine <-> L-2-Amino-3-oxobutanoate + CoA | cytosol | 2.3.1.37 | BT797_RS06150 [WP_045109925_1] | -
SERD_L: L-serine deaminase | L-Serine -> Ammonium + Pyruvate | cytosol | 4.3.1.19 | WP_045111041.1 or BT797_RS08715 [WP_045111447_1] or BT797_RS08870 [WP_045111478_1] or ilvA [WP_045112279_1] | -
SERD_D: D-serine deaminase | D-Serine -> Ammonium + Pyruvate | cytosol | 4.3.1.18 | WP_045111611.1 | -
THRD: L-threonine dehydrogenase | NAD+ + L-Threonine -> L-2-Amino-3-oxobutanoate + H+ + NADH | cytosol | 1.1.1.103 | tdh [WP_045109926_1] | -